Organism: Amborella trichopoda
Source: MapMan bin assignment (PLAZA 5.0)

Genes assigned to this bin (2):
- ATR0787G091
- ATR0763G162

MapMan bin: Carbohydrate metabolism > plastidial glycolysis > glyceraldehyde 3-phosphate dehydrogenase
Identifier: 3.12.4
Parent bin: Carbohydrate metabolism > plastidial glycolysis
